Glutamate metabolism in Streptococcus infantarius subsp infantarius CJ18
Subsystem of AGORA2 Streptococcus infantarius subsp infantarius CJ18, a genome-scale metabolic model of Streptococcus infantarius subsp infantarius CJ18, version 2.01. It holds 8 reactions and 12 genes.

reaction | equation | compartment | EC | gene rule | PMID
GLUHL: D-Glutamate hydro-lyase (cyclizing) | D-Glutamate <-> 5-Oxo-D-proline + H2O | cytosol | - | WP_014334972.1 or SINF_RS06540 | -
GLUR: glutamate racemase | D-Glutamate <-> L-glutamate | cytosol | 5.1.1.3 | 1069533.5.1590.peg | -
ALATA_L: L-Alanine Transaminase | 2-Oxoglutarate + L-alanine <-> L-glutamate + Pyruvate | cytosol | 2.6.1.2 | 1069533.5.1656.peg | -
G1PT: ATP:L-glutamate 1-phosphotransferase | ATP + L-glutamate + H+ <-> ADP + L-Glutamyl 1-phosphate | cytosol | - | WP_015695675.1 or SINF_RS08820 | -
GLNS: Glutamine Synthetase | ATP + L-glutamate + Ammonium -> ADP + L-glutamine + H+ + phosphate | cytosol | 6.3.1.2 | 1069533.5.1756_18.peg | -
GLUOX: L-Glutamate:NADP+ oxidoreductase (transaminating) | 2 L-glutamate + NADP+ <-> 2-Oxoglutarate + L-glutamine + H+ + NADPH | cytosol | 1.4.1.13 | SINF_RS08795 and SINF_RS08800 | -
GLUDy: glutamate dehydrogenase (NADP) | L-glutamate + H2O + NADP+ <-> 2-Oxoglutarate + H+ + NADPH + Ammonium | cytosol | 1.4.1.4 | 1069533.5.1158_8.peg | -
GLUSx: glutamate synthase (NADH2) | 2-Oxoglutarate + L-glutamine + H+ + NADH -> 2 L-glutamate + NAD+ | cytosol | 1.4.1.13 | 1069533.5.1754_1.peg or 1069533.5.1755_1.peg | -

Genes: 1069533.5.1656.peg, WP_015695675.1, SINF_RS08820, 1069533.5.1756_18.peg, 1069533.5.1158_8.peg, WP_014334972.1, SINF_RS06540, SINF_RS08795, SINF_RS08800, 1069533.5.1590.peg, 1069533.5.1754_1.peg, 1069533.5.1755_1.peg